Organism: Anabarilius grahami. Proteins placed by automatic annotation (unreviewed entries).

Other members. Genes: DPX16_9801 (A0A3N0Y3P7), DPX16_17097 (A0A3N0YAL4), DPX16_18072 (A0A3N0YNL2), DPX16_3186 (A0A3N0YYW8), DPX16_21169 (A0A3N0Z3C0), DPX16_11756 (A0A3N0Z8C6)

Pathway: protein sumoylation (protein modification) in Anabarilius grahami.
